# Ribosome - Malaciobacter canalis
KEGG pathway acaa03010
Organism: Malaciobacter canalis (Prokaryotes > Bacteria > Campylobacterota > Malaciobacter)
Projected from a reference pathway through KEGG orthologs, so not all of it need apply to this organism.
Class: Genetic Information Processing > Translation

Genes
* rpsA (ACAN_0402): 30S ribosomal protein S1 [K02945]
* rpsB (ACAN_0682): 30S ribosomal protein S2 [K02967]
* rpsC (ACAN_0985): 30S ribosomal protein S3 [K02982]
* rpsD (ACAN_1194): 30S ribosomal protein S4 [K02986]
* rpsE (ACAN_0996): 30S ribosomal protein S5 [K02988]
* rpsF (ACAN_2474): 30S ribosomal protein S6 [K02990]
* rpsG (ACAN_2297): 30S ribosomal protein S7 [K02992]
* rpsH (ACAN_0993): 30S ribosomal protein S8 [K02994]
* rpsI (ACAN_0232): 30S ribosomal protein S9 [K02996]
* rpsJ (ACAN_0978): 30S ribosomal protein S10 [K02946]
* rpsK (ACAN_1193): 30S ribosomal protein S11 [K02948]
* rpsL (ACAN_2298): 30S ribosomal protein S12 [K02950]
* rpsM (ACAN_1192): 30S ribosomal protein S13 [K02952]
* rpsN (ACAN_0992): 30S ribosomal protein S14 [K02954]
* rpsO (ACAN_0504): 30S ribosomal protein S15 [K02956]
* rpsP (ACAN_2282): 30S ribosomal protein S16 [K02959]
* rpsQ (ACAN_0988): 30S ribosomal protein S17 [K02961]
* rpsR (ACAN_2472): 30S ribosomal protein S18 [K02963]
* rpsS (ACAN_0983): 30S ribosomal protein S19 [K02965]
* rpsT (ACAN_0244): 30S ribosomal protein S20 [K02968]
* rpsU (ACAN_2736): 30S ribosomal protein S21 [K02970]
* rplA (ACAN_2328): 50S ribosomal protein L1 [K02863]
* rplB (ACAN_0982): 50S ribosomal protein L2 [K02886]
* rplC (ACAN_0979): 50S ribosomal protein L3 [K02906]
* rplD (ACAN_0980): 50S ribosomal protein L4 [K02926]
* rplE (ACAN_0991): 50S ribosomal protein L5 [K02931]
* rplF (ACAN_0994): 50S ribosomal protein L6 [K02933]
* rplL (ACAN_2326): 50S ribosomal protein L7/L12 [K02935]
* rplI (ACAN_1683): 50S ribosomal protein L9 [K02939]
* rplJ (ACAN_2327): 50S ribosomal protein L10 [K02864]
* rplK (ACAN_2329): 50S ribosomal protein L11 [K02867]
* rplM (ACAN_0233): 50S ribosomal protein L13 [K02871]
* rplN (ACAN_0989): 50S ribosomal protein L14 [K02874]
* rplO (ACAN_0997): 50S ribosomal protein L15 [K02876]
* rplP (ACAN_0986): 50S ribosomal protein L16 [K02878]
* rplQ (ACAN_1196): 50S ribosomal protein L17 [K02879]
* rplR (ACAN_0995): 50S ribosomal protein L18 [K02881]
* rplS (ACAN_0432): 50S ribosomal protein L19 [K02884]
* rplT (ACAN_0257): 50S ribosomal protein L20 [K02887]
* rplU (ACAN_2093): 50S ribosomal protein L21 [K02888]
* rplV (ACAN_0984): 50S ribosomal protein L22 [K02890]
* rplW (ACAN_0981): 50S ribosomal protein L23 [K02892]
* rplX (ACAN_0990): 50S ribosomal protein L24 [K02895]
* rplY (ACAN_0836): 50S ribosomal protein L25 [K02897]
* rpmA (ACAN_2092): 50S ribosomal protein L27 [K02899]
* rpmB (ACAN_1960): 50S ribosomal protein L28 [K02902]
* rpmC (ACAN_0987): 50S ribosomal protein L29 [K02904]
* rpmE (ACAN_0113): 50S ribosomal protein L31 [K02909]
* rpmF (ACAN_2436): 50S ribosomal protein L32 [K02911]
* rpmG (ACAN_2333): 50S ribosomal protein L33 [K02913]
* rpmH (ACAN_2110): 50S ribosomal protein L34 [K02914]
* rpmI (ACAN_0258): 50S ribosomal protein L35 [K02916]
* rpmJ (ACAN_1191): 50S ribosomal protein L36 [K02919]
* ACAN_0221: 16S ribosomal RNA [K01977]
* ACAN_0311: 16S ribosomal RNA [K01977]
* ACAN_2067: 16S ribosomal RNA [K01977]
* ACAN_2361: 16S ribosomal RNA [K01977]
* ACAN_2744: 16S ribosomal RNA [K01977]
* ACAN_0184: 16S ribosomal RNA [K01977]
* ACAN_0187: 23S ribosomal RNA [K01980]
* ACAN_2741: 23S ribosomal RNA [K01980]
* ACAN_0314: 23S ribosomal RNA [K01980]
* ACAN_2064: 23S ribosomal RNA [K01980]
* ACAN_0224: 23S ribosomal RNA [K01980]
* ACAN_2358: 23S ribosomal RNA [K01980]
* ACAN_0188: 5S ribosomal RNA [K01985]
* ACAN_2740: 5S ribosomal RNA [K01985]
* ACAN_0225: 5S ribosomal RNA [K01985]
* ACAN_0315: 5S ribosomal RNA [K01985]
* ACAN_2063: 5S ribosomal RNA [K01985]
* ACAN_2357: 5S ribosomal RNA [K01985]
